LPS lipid A biosynthesis in Mariniblastus fucicola

Class: Bacterial outer membrane biogenesis. Proteins placed by automatic annotation (unreviewed entries).

Member: UDP-3-O-(3-hydroxymyristoyl)glucosamine N-acyltransferase (EC 2.3.1.191). Genes: lpxD (MFFC18_20080, A0A5B9P6D3)
  a UDP-3-O-[(3R)-3-hydroxyacyl]-alpha-D-glucosamine + a (3R)-hydroxyacyl-[ACP] = a UDP-2-N,3-O-bis[(3R)-3-hydroxyacyl]-alpha-D-glucosamine + holo-[ACP] + H(+) [RHEA:53836]
